UDP-N-acetyl-alpha-D-glucosamine biosynthesis in Streptomyces showdoensis

Class: Nucleotide-sugar biosynthesis. Proteins placed by automatic annotation (unreviewed entries).

Sub-pathway: UDP-N-acetyl-alpha-D-glucosamine from N-acetyl-alpha-D-glucosamine 1-phosphate
Step 1 of 1: UDP-N-acetylglucosamine diphosphorylase (EC 2.7.7.23); glucosamine-1-phosphate N-acetyltransferase (EC 2.3.1.157). Genes: glmU (VO63_08345, A0A2P2GSF9)
  N-acetyl-alpha-D-glucosamine 1-phosphate + UTP + H(+) = UDP-N-acetyl-alpha-D-glucosamine + diphosphate [RHEA:13509]
  alpha-D-glucosamine 1-phosphate + acetyl-CoA = N-acetyl-alpha-D-glucosamine 1-phosphate + CoA + H(+) [RHEA:13725]
